Citric Acid Cycle in Phormidium tenue NIES 30
Subsystem of EMBL GEMs Phormidium tenue NIES 30, a genome-scale metabolic model of Phormidium tenue NIES 30. It holds 7 reactions and 6 genes.
The model file names no subsystems; reactions are grouped by the subsystem or pathway that their identifiers have in BiGG, VMH, KEGG or MetaCyc, so a group may be only a fragment of its pathway.

1. Fumarase, EC 4.2.1.2
   Fumarate + H2O <=> L-Malate  (cytosol)
   Genes: WP_073608151.1

2. Malate dehydrogenase, EC 1.1.1.37
   L-Malate + Nicotinamide adenine dinucleotide <=> H+ + Nicotinamide adenine dinucleotide - reduced + Oxaloacetate  (cytosol)
   Genes: WP_073607042.1 or WP_073611202.1

3. Citrate synthase, EC 2.3.3.3
   Acetyl-CoA + H2O + Oxaloacetate => Citrate + Coenzyme A + H+  (cytosol)
   Genes: WP_073606441.1

4. Aconitase, EC 4.2.1.3
   Citrate <=> Isocitrate  (cytosol)
   Genes: WP_073608621.1

5. Aconitase (half-reaction B, Isocitrate hydro-lyase), EC 4.2.1.3
   Cis-Aconitate + H2O <=> Isocitrate  (cytosol)
   Genes: WP_073608621.1

6. Isocitrate dehydrogenase (NADP), EC 1.1.1.42
   Isocitrate + Nicotinamide adenine dinucleotide phosphate <=> 2-Oxoglutarate + CO2 + Nicotinamide adenine dinucleotide phosphate - reduced  (cytosol)
   Genes: WP_073608867.1

7. Aconitase (half-reaction A, Citrate hydro-lyase), EC 4.2.1.3
   Citrate <=> Cis-Aconitate + H2O  (cytosol)
   Genes: WP_073608621.1